MapMan bin: Enzyme classification > EC_1 oxidoreductases > EC_1.2 oxidoreductase acting on aldehyde or oxo group of donor
Species: Calamus simplicifolius
Database: MapMan bin assignment (PLAZA 5.0)
Identifier: 50.1.2
Parent bin: Enzyme classification > EC_1 oxidoreductases

Genes assigned to this bin (24):
CALSI_Maker00005282, CALSI_Maker00020415, CALSI_Maker00024554, CALSI_Maker00042389, CALSI_Maker00023031, CALSI_Maker00011468, CALSI_Maker00016428, CALSI_Maker00026640, CALSI_Maker00024579, CALSI_Maker00002646, CALSI_Maker00048629, CALSI_Maker00025102, CALSI_Maker00015304, CALSI_Maker00025084, CALSI_Maker00019398, CALSI_Maker00000141, CALSI_Maker00048009, CALSI_Maker00028607, CALSI_Maker00031318, CALSI_Maker00035549, CALSI_Maker00031850, CALSI_Maker00044172, CALSI_Maker00016439, CALSI_Maker00048917
